(R)-pantothenate biosynthesis in Brenneria goodwinii

Class: Cofactor biosynthesis. Proteins placed by automatic annotation (unreviewed entries).

Sub-pathway: (R)-pantoate from 3-methyl-2-oxobutanoate
Step 1 of 2: 3-methyl-2-oxobutanoate hydroxymethyltransferase (EC 2.1.2.11). Genes: panB (BN1221_02803c, A0A0G4JWN4)
  (6R)-5,10-methylene-5,6,7,8-tetrahydrofolate + 3-methyl-2-oxobutanoate + H2O = 2-dehydropantoate + (6S)-5,6,7,8-tetrahydrofolate [RHEA:11824]
Step 2 of 2: 2-dehydropantoate 2-reductase (EC 1.1.1.169). Genes: BN1221_00319 (A0A0G4JPR9), BN1221_03993 (A0A0G4K030), BN1221_04888c (A0A0G4K2E6)
  (R)-pantoate + NADP(+) = 2-dehydropantoate + NADPH + H(+) [RHEA:16233]

Sub-pathway: beta-alanine from L-aspartate
Step 1 of 1: aspartate 1-decarboxylase (EC 4.1.1.11). Genes: panD (BN1221_02801c, A0A0G4JX87)
  L-aspartate + H(+) = beta-alanine + CO2 [RHEA:19497]

Sub-pathway: (R)-pantothenate from (R)-pantoate and beta-alanine
Step 1 of 1: pantoate--beta-alanine ligase (AMP-forming) (EC 6.3.2.1). Genes: panC (BN1221_02802c, A0A0G4JWM9)
  (R)-pantoate + beta-alanine + ATP = (R)-pantothenate + AMP + diphosphate + H(+) [RHEA:10912]
